Amino acid metabolism > biosynthesis > glutamate family > glutamate-derived amino acids > proline > main pathway > pyrroline-5-carboxylate synthetase
Triticum turgidum, MapMan bin assignment (PLAZA 5.0)

Identifier: 4.1.1.1.4.1.1
Parent bin: Amino acid metabolism > biosynthesis > glutamate family > glutamate-derived amino acids > proline > main pathway

Genes assigned to this bin (4):
TRITD1Av1G174960 TRITD3Av1G226230 TRITD1Bv1G160830 TRITD3Bv1G205350
